L-proline biosynthesis in Marinobacter persicus

Class: Amino-acid biosynthesis. Proteins placed by automatic annotation (unreviewed entries).

Sub-pathway: L-glutamate 5-semialdehyde from L-glutamate
Step 1 of 2: glutamate 5-kinase (EC 2.7.2.11). Genes: proB (SAMN05216429_11127, A0A1I3X4W2)
  L-glutamate + ATP = L-glutamyl 5-phosphate + ADP [RHEA:14877]
Step 2 of 2: glutamate-5-semialdehyde dehydrogenase (EC 1.2.1.41). Genes: proA (SAMN05216429_106172, A0A1I3UJ90)
  L-glutamate 5-semialdehyde + phosphate + NADP(+) = L-glutamyl 5-phosphate + NADPH + H(+) [RHEA:19541]

Sub-pathway: L-proline from L-glutamate 5-semialdehyde
Step 1 of 1: pyrroline-5-carboxylate reductase (EC 1.5.1.2). Genes: proC (SAMN05216429_104223, A0A1I3T582)
  L-proline + NAD(+) = (S)-1-pyrroline-5-carboxylate + NADH + 2 H(+) [RHEA:14105]
  L-proline + NADP(+) = (S)-1-pyrroline-5-carboxylate + NADPH + 2 H(+) [RHEA:14109]
